# RNA processing > pre-mRNA splicing > U2-type-intron-specific major spliceosome > U4/U6 small nuclear ribonucleoprotein particle (snRNP)

Organism: Zoysia japonica ssp. nagirizaki
Source: MapMan bin assignment (PLAZA 5.0)

RNA processing > pre-mRNA splicing > U2-type-intron-specific major spliceosome > U4/U6 small nuclear ribonucleoprotein particle (snRNP) > protein factor (PRPF3) (1):
Zjn_sc00026.1.g03000.1.sm.mkhc

RNA processing > pre-mRNA splicing > U2-type-intron-specific major spliceosome > U4/U6 small nuclear ribonucleoprotein particle (snRNP) > protein factor (PRPF31) (2):
Zjn_sc00004.1.g06930.1.am.mkhc, Zjn_sc00056.1.g04510.1.am.mkhc

RNA processing > pre-mRNA splicing > U2-type-intron-specific major spliceosome > U4/U6 small nuclear ribonucleoprotein particle (snRNP) > protein factor (NHP2L1/SNU13) (4):
- Zjn_sc00003.1.g06700.1.sm.mkhc
- Zjn_sc00002.1.g08780.1.sm.mkhc
- Zjn_sc00022.1.g02540.1.sm.mkhc
- Zjn_sc00093.1.g01170.1.sm.mkhc

Identifier: 16.2.1.3
Parent bin: RNA processing > pre-mRNA splicing > U2-type-intron-specific major spliceosome
Child terms with annotated genes: RNA processing > pre-mRNA splicing > U2-type-intron-specific major spliceosome > U4/U6 small nuclear ribonucleoprotein particle (snRNP) > protein factor (PRPF3) (1); RNA processing > pre-mRNA splicing > U2-type-intron-specific major spliceosome > U4/U6 small nuclear ribonucleoprotein particle (snRNP) > protein factor (PRPF31) (2); RNA processing > pre-mRNA splicing > U2-type-intron-specific major spliceosome > U4/U6 small nuclear ribonucleoprotein particle (snRNP) > protein factor (NHP2L1/SNU13) (4)
